Pyrimidine metabolism in Sunxiuqinia dokdonensis DH1
Subsystem of EMBL GEMs Sunxiuqinia dokdonensis DH1, a genome-scale metabolic model of Sunxiuqinia dokdonensis DH1. It holds 3 reactions and 3 genes.
The model file names no subsystems; reactions are grouped by the subsystem or pathway that their identifiers have in BiGG, VMH, KEGG or MetaCyc, so a group may be only a fragment of its pathway.

1. DCMP deaminase, EC 3.5.4.12
   DCMP + H+ + H2O <=> DUMP + Ammonium  (cytosol)
   Genes: WP_053179066.1

2. ITP:cytidine 5'-phosphotransferase, EC 2.7.1.48
   Cytidine + ITP => CMP + H+ + IDP  (cytosol)
   Genes: WP_053186078.1

3. Uridine kinase (ITP:Uridine), EC 2.7.1.48
   ITP + Uridine => H+ + IDP + UMP  (cytosol)
   Genes: WP_053186078.1 or WP_053188970.1